Iron-sulfur cluster biosynthesis in Sutterella wadsworthensis 2_1_59BFAA

Class: Cofactor biosynthesis. Proteins placed by automatic annotation (unreviewed entries).

Member: cysteine desulfurase (EC 2.8.1.7). Genes: iscS (HMPREF9465_00403, K1KJR9)
  (sulfur carrier)-H + L-cysteine = (sulfur carrier)-SH + L-alanine [RHEA:43892]
